Organism: Brevibacterium marinum. Proteins placed by automatic annotation (unreviewed entries).

Member: coproporphyrinogen III oxidase (coproporphyrin-forming) (EC 1.3.3.15). Genes: BKA07_002275 (A0A846S192)
  coproporphyrinogen III + 3 O2 = coproporphyrin III + 3 H2O2 [RHEA:43436]
Member: coproporphyrin ferrochelatase (EC 4.99.1.9). Genes: cpfC (BKA07_002231, A0A846RZ37)
  Fe-coproporphyrin III + 2 H(+) = coproporphyrin III + Fe(2+) [RHEA:49572]

Pathway: protoheme biosynthesis (porphyrin-containing compound metabolism) in Brevibacterium marinum.
